Organism: Homo sapiens
Evidence: text mining, prediction, high-throughput screens or automatic expansion of pathway diagrams; not curated as such by hand

Text-mined or predicted regulation:
1. NR2E3 (Photoreceptor-specific nuclear receptor) induces transcription of [this gene product] [ExTRI, GEREDB; PMID 15190009, 21813656]
2. NR1D1 (Nuclear receptor subfamily 1 group D member 1) induces transcription of [this gene product] [GEREDB; PMID 15190009]
3. OTX2 (Homeobox protein OTX2) induces transcription of [this gene product] [GEREDB; PMID 17467693]
4. Transcription factors without a cited paper, each regulates transcription of [this gene product]: CEBPA, CTCF, EGR1, FOS, FOXP1 [PAZAR, DoRothEA confidence D]; LEF1 [ReMap, DoRothEA confidence D]

Target: CRX
Identifier: O43186
Protein name: Cone-rod homeobox protein